Organism: Malaciobacter mytili LMG 24559, genome GCF_003346775.1 (Campylobacterota); 4 of 7 orthologous groups of one pathway present.

- NrdD, Anaerobic ribonucleoside-triphosphate reductase (COG1328; EC 1.1.98.6): AMYT_RS07125 (WP_114841863.1, 707 aa)
- Dut2, Dimeric dUTPase (COG4508; EC 3.6.1.23): AMYT_RS07010 (WP_114841840.1, 306 aa)
- ThyA, Thymidylate synthase (COG0207; EC 2.1.1.45): AMYT_RS11875 (WP_114842738.1, 287 aa)
- Tmk, Thymidylate kinase (COG0125; EC 2.7.4.9): AMYT_RS08660 (WP_114842153.1, 188 aa)
Not found in this genome: Dcd (COG0717), Dut (COG0756), ThyX (COG1351)

Pathway or system: Thymidylate biosynthesis.
